Organism: Sedimentibacter zth1, genome GCF_017352195.1 (Tissierellia); 2 of 11 orthologous groups of one pathway present.

- PrsA, Phosphoribosylpyrophosphate synthetase (COG0462; EC 2.7.6.1): JYG23_RS11885 (WP_207235885.1, 381 aa)
- HIS2, Histidinol phosphatase, PHP family (COG1387; EC 3.1.3.15): JYG23_RS04020 (WP_207237252.1, 234 aa), JYG23_RS09490 (WP_207235440.1, 280 aa), JYG23_RS11600 (WP_207235830.1, 246 aa)
Not found in this genome: HisG (COG0040), HisI2 (COG0140), HisI1 (COG0139), HisA (COG0106), HisF (COG0107), HisH (COG0118), HisB2 (COG0131), HisB1/GmhB (COG0241), HisD (COG0141)

Pathway or system: Histidine biosynthesis.
